S-adenosyl-L-methionine biosynthesis in Mycobacterium avium subsp. hominissuis

Class: Amino-acid biosynthesis. Proteins placed by automatic annotation (unreviewed entries).

Sub-pathway: S-adenosyl-L-methionine from L-methionine
Step 1 of 1: methionine adenosyltransferase (EC 2.5.1.6). Genes: metK (DFS55_09715, A0A2U2E4N4)
  L-methionine + ATP + H2O = S-adenosyl-L-methionine + phosphate + diphosphate [RHEA:21080]
